Serine biosynthesis in Edaphobacter flagellatus HZ411

Genome GCF_025264665.1 (Acidobacteriota); 3 of 4 orthologous groups present.

- SerA, Phosphoglycerate dehydrogenase (COG0111; EC 1.1.1.95): KFE13_RS08985 (WP_260706829.1, 544 aa), KFE13_RS13095 (WP_260703557.1, 328 aa)
  (2R)-3-phosphoglycerate + NAD(+) = 3-phosphooxypyruvate + NADH + H(+)
- SerB, Phosphoserine phosphatase (COG0560; EC 3.1.3.3): KFE13_RS17745 (WP_260704926.1, 240 aa)
  (1) O-phospho-L-serine + H2O = L-serine + phosphate. (2) O-phospho-D-serine + H2O = D-serine + phosphate
- GlyA, Glycine/serine hydroxymethyltransferase (COG0112; EC 2.1.2.1): KFE13_RS09495 (WP_260702868.1, 425 aa)
  (6R)-5,10-methylene-5,6,7,8-tetrahydrofolate + glycine + H2O = (6S)-5,6,7,8-tetrahydrofolate + L-serine
Not found in this genome: SerC (COG1932)
